A KEGG organism pathway
Organism: Coprothermobacter proteolyticus (Prokaryotes > Bacteria > Coprothermobacterota > Coprothermobacter)
The steps and any description are KEGG's general ones. This genome's genes are matched to them by orthology.

Reaction sequence 1 (genes listed for only part of it):
1. Malonyl-[acyl-carrier protein] => Malonyl-[acp] methyl ester. Reaction R09543. No gene is listed for this step.
2. Malonyl-[acp] methyl ester => 3-Ketoglutaryl-[acp] methyl ester. Malonyl-[acp] methyl ester + Malonyl-[acyl-carrier protein] <=> 3-Ketoglutaryl-[acp] methyl ester + CO2 + Acyl-carrier protein (R10115, EC 2.3.1.179). Catalysed by 3-oxoacyl-[acyl-carrier-protein] synthase II: COPRO5265_0253.
3. 3-Ketoglutaryl-[acp] methyl ester => 3-Hydroxyglutaryl-[acp] methyl ester. 3-Ketoglutaryl-[acp] methyl ester + NADPH + H+ <=> 3-Hydroxyglutaryl-[acp] methyl ester + NADP+ (R10116, EC 1.1.1.100). Catalysed by 3-oxoacyl-[acyl-carrier protein] reductase: COPRO5265_0404, COPRO5265_1377, COPRO5265_0255.
4. 3-Hydroxyglutaryl-[acp] methyl ester => Enoylglutaryl-[acp] methyl ester. 3-Hydroxyglutaryl-[acp] methyl ester <=> Enoylglutaryl-[acp] methyl ester + H2O (R10117, EC 4.2.1.59). Catalysed by 3-hydroxyacyl-[acyl-carrier-protein] dehydratase: COPRO5265_0250.
5. Enoylglutaryl-[acp] methyl ester => Glutaryl-[acp] methyl ester. Reaction R10118. No gene is listed for this step.
6. Glutaryl-[acp] methyl ester => 3-Ketopimeloyl-[acp] methyl ester. Glutaryl-[acp] methyl ester + Malonyl-[acyl-carrier protein] <=> 3-Ketopimeloyl-[acp] methyl ester + CO2 + Acyl-carrier protein (R10119, EC 2.3.1.179). Catalysed by 3-oxoacyl-[acyl-carrier-protein] synthase II: COPRO5265_0253.
7. 3-Ketopimeloyl-[acp] methyl ester => 3-Hydroxypimeloyl-[acp] methyl ester. 3-Ketopimeloyl-[acp] methyl ester + NADPH + H+ <=> 3-Hydroxypimeloyl-[acp] methyl ester + NADP+ (R10120, EC 1.1.1.100). Catalysed by 3-oxoacyl-[acyl-carrier protein] reductase: COPRO5265_0404, COPRO5265_1377, COPRO5265_0255.
8. 3-Hydroxypimeloyl-[acp] methyl ester => Enoylpimeloyl-[acp] methyl ester. 3-Hydroxypimeloyl-[acp] methyl ester <=> Enoylpimeloyl-[acp] methyl ester + H2O (R10121, EC 4.2.1.59). Catalysed by 3-hydroxyacyl-[acyl-carrier-protein] dehydratase: COPRO5265_0250.
9. Enoylpimeloyl-[acp] methyl ester => Pimeloyl-[acyl-carrier protein] methyl ester. Reaction R10122. No gene is listed for this step.
10. Pimeloyl-[acyl-carrier protein] methyl ester => Pimeloyl-[acyl-carrier protein]. Reaction R09725. No gene is listed for this step.

Further reactions:
  Dethiobiotin => Biotin. Dethiobiotin + Sulfur donor + 2 S-Adenosyl-L-methionine + 2 e- + 2 H+ <=> Biotin + 2 L-Methionine + 2 5'-Deoxyadenosine (R01078, EC 2.8.1.6). Catalysed by biotin synthase: COPRO5265_0140.
  Biotin => Biotinyl-5'-AMP. ATP + Biotin <=> Diphosphate + Biotinyl-5'-AMP (R01074, EC 6.3.4.15). Catalysed by BirA family transcriptional regulator, biotin operon repressor / biotin---[acetyl-CoA-carboxylase] ligase: COPRO5265_0393.
  Biotinyl-5'-AMP => Holo-[carboxylase]. Biotinyl-5'-AMP + Apo-[carboxylase] <=> AMP + Holo-[carboxylase] (R05145, EC 6.3.4.15). Catalysed by BirA family transcriptional regulator, biotin operon repressor / biotin---[acetyl-CoA-carboxylase] ligase: COPRO5265_0393.

This pathway is Biotin metabolism - Coprothermobacter proteolyticus.
KEGG pathway cpo00780
Class: Metabolism > Metabolism of cofactors and vitamins
